Carbohydrate-active enzymes of one genome, by CAZy family (locus or protein name [GenBank protein]).
Glycoside Hydrolases (GH) in 19 proteins; GlycosylTransferases (GT) in 39 proteins; Polysaccharide Lyases (PL) in 2 proteins; Carbohydrate Esterases (CE) in 1 proteins; Carbohydrate-Binding Modules (CBM) in 1 proteins

GH3
  MCEMIH16_01300 [CAN1527845.1]
GH10
  MCEMIH16_02094 (fragment) [CAN1549107.1]
GH23
  MCEMIH16_00808 [CAN1511420.1]
  MCEMIH16_00825 [CAN1511965.1]
  MCEMIH16_00314 [CAN1494996.1]
GH24
  MCEMIH16_00221 [CAN1491786.1]
  MCEMIH16_02978 [CAN1567246.1]
GH29
  MCEMIH16_01822 [CAN1542246.1]
GH42
  MCEMIH16_01446 [CAN1532149.1]
  MCEMIH16_03103 [CAN1569467.1]
GH78
  MCEMIH16_01462 [CAN1532608.1]
  MCEMIH16_03119 [CAN1569698.1]
GH84
  MCEMIH16_02405 [CAN1556172.1]
GH102
  MCEMIH16_02795 [CAN1563806.1]
GH103
  MCEMIH16_00026 [CAN1485162.1]
GH130
  MCEMIH16_00820 [CAN1511789.1]
  MCEMIH16_03201 [CAN1570827.1]
GH171
  MCEMIH16_00630 [CAN1505412.1]
GH188
  MCEMIH16_03342 [CAN1572346.1]
GT1
  MCEMIH16_00556 [CAN1502987.1]
GT2
  MCEMIH16_00309 [CAN1494841.1]
  MCEMIH16_01623 [CAN1537069.1]
  MCEMIH16_00287 [CAN1494094.1]
  MCEMIH16_01236 [CAN1525800.1]
  MCEMIH16_01077 [CAN1520356.1]
  MCEMIH16_00809 (fragment) [CAN1511456.1]
  MCEMIH16_02208 [CAN1551850.1]
  MCEMIH16_03309 [CAN1572019.1]
GT4
  MCEMIH16_03202 [CAN1570841.1]
  MCEMIH16_02587 [CAN1559779.1]
  MCEMIH16_01621 [CAN1537015.1]
  MCEMIH16_00904 [CAN1514646.1]
  MCEMIH16_01627 [CAN1537161.1]
  MCEMIH16_01622 [CAN1537042.1]
  MCEMIH16_01617 [CAN1536905.1]
  MCEMIH16_01648 (fragment) [CAN1537738.1]
  MCEMIH16_01651 [CAN1537818.1]
  MCEMIH16_01632 [CAN1537300.1]
  MCEMIH16_01646 [CAN1537684.1]
  MCEMIH16_01647 [CAN1537711.1]
  MCEMIH16_02301 [CAN1553996.1]
  MCEMIH16_02050 [CAN1548041.1]
GT9
  MCEMIH16_02189 [CAN1551406.1]
  MCEMIH16_01190 [CAN1524222.1]
  MCEMIH16_00903 [CAN1514612.1]
GT19
  MCEMIH16_00504 [CAN1501299.1]
GT26
  MCEMIH16_01616 [CAN1536877.1]
  MCEMIH16_02242 (fragment) [CAN1552623.1]
GT28
  MCEMIH16_01946 [CAN1545638.1]
GT30
  MCEMIH16_02252 [CAN1552868.1]
GT51
  MCEMIH16_00637 [CAN1505658.1]
  MCEMIH16_02899 [CAN1565769.1]
  MCEMIH16_01113 [CAN1521577.1]
  MCEMIH16_01593 [CAN1536241.1]
  MCEMIH16_01744 [CAN1540313.1]
GT119
  MCEMIH16_01904 [CAN1544604.1]
  MCEMIH16_01947 [CAN1545664.1]
GTnc
  MCEMIH16_03237 [CAN1571282.1]
PL1
  MCEMIH16_00437 [CAN1499017.1]
  MCEMIH16_00430 [CAN1498775.1]
CE11
  MCEMIH16_01938 [CAN1545441.1]
CBM50+CBM50
  MCEMIH16_01309 [CAN1528106.1]

The entry described above is Caulobacteraceae bacterium isolate MiH-16.